MapMan bin: RNA biosynthesis > RNA polymerase III-dependent transcription > TFIIIf transcription factor heterodimer
Species: Avicennia marina
Database: MapMan bin assignment (PLAZA 5.0)
Identifier: 15.4.6
Parent bin: RNA biosynthesis > RNA polymerase III-dependent transcription
Child terms with annotated genes: RNA biosynthesis > RNA polymerase III-dependent transcription > TFIIIf transcription factor heterodimer > small subunit (1); RNA biosynthesis > RNA polymerase III-dependent transcription > TFIIIf transcription factor heterodimer > large subunit (2)

RNA biosynthesis > RNA polymerase III-dependent transcription > TFIIIf transcription factor heterodimer > small subunit (1):
- MSTRG.23544

RNA biosynthesis > RNA polymerase III-dependent transcription > TFIIIf transcription factor heterodimer > large subunit (2):
MSTRG.19469 MSTRG.8833
